Organism: Cinclus mexicanus. Proteins placed by automatic annotation (unreviewed entries).

Sub-pathway: dimethylallyl diphosphate from isopentenyl diphosphate
Step 1 of 1: isopentenyl-diphosphate Delta-isomerase (EC 5.3.3.2). Genes: Idi1 (CINMEX_R06486, A0A7L2JFS7)
  isopentenyl diphosphate = dimethylallyl diphosphate [RHEA:23284]

Pathway: dimethylallyl diphosphate biosynthesis (isoprenoid biosynthesis) in Cinclus mexicanus.
